A KEGG organism pathway
Organism: Streptomyces castrisilvae (Prokaryotes > Bacteria > Actinomycetota > Streptomyces)
Projected from a reference pathway through KEGG orthologs, so not all of it need apply to this organism.
Only part of this genome's gene assignments is listed here.

Genes:
  rnc (P8A18_25220): ribonuclease III [K03685; EC 3.1.26.3]
  orn (P8A18_10875): oligoribonuclease [K13288; EC 3.1.-.-]

This pathway is Ribosome biogenesis in eukaryotes - Streptomyces castrisilvae.
KEGG pathway scat03008
Class: Genetic Information Processing > Translation

Ribosomes are the cellular factories responsible for making proteins. In eukaryotes, ribosome biogenesis involves the production and correct assembly of four rRNAs and about 80 ribosomal proteins. It requires hundreds of factors not present in the mature particle. In the absence of these proteins, ribosome biogenesis is stalled and cell growth is terminated even under optimal growth conditions. The primary pre-rRNA transcript is assembled into the 90S pre-ribosome, which contains both 40S and 60S assembly factors. Within this complex, the pre-rRNA is cleaved. pre-60S ribosomes are subjected to several sequential processing steps in the nucleoplasm involving numerous assembly intermediates before it is exported to the cytoplasm and matured into the 60S ribosomal subunit. The pre-40S ribosome is matured to the small ribosomal subunit in the cytoplasm by cleavage.
